# Chromatin organisation > chromatin structure > DNA bending > architectural protein (HMG-B)

Organism: Allium sativum
Source: MapMan bin assignment (PLAZA 5.0)

Genes assigned to this bin (21):
Asa2G01012, Asa6G04154, Asa4G00240, Asa7G06431, Asa2G03851, Asa3G02701, Asa5G05929, Asa5G01668, Asa2G05210, Asa2G05211, Asa3G02102, Asa8G04505, Asa2G05212, Asa3G02698, Asa2G04975, Asa4G05488, Asa6G00540, Asa6G03811, Asa7G07432, Asa7G06430, Asa3G02017

Identifier: 12.1.3.1
Parent bin: Chromatin organisation > chromatin structure > DNA bending
